Organism: Aquiluna borgnonia. Proteins placed by automatic annotation (unreviewed entries).

Sub-pathway: L-alanine and anthranilate from L-kynurenine
Step 1 of 1: kynureninase (EC 3.7.1.3). Genes: HRU87_01110 (A0A7D4UJQ3)
  3-hydroxy-L-kynurenine + H2O = 3-hydroxyanthranilate + L-alanine + H(+) [RHEA:25143]
  L-kynurenine + H2O = anthranilate + L-alanine + H(+) [RHEA:16813]

Pathway: L-kynurenine degradation (amino-acid degradation) in Aquiluna borgnonia.
